MMP14: predicted functional interactions
Reactome functional interaction network. Organism: Homo sapiens.

- MMP14 has a predicted functional interaction (classifier score) with MMP1 (0.91), MMP16 (0.92), MMP24 (0.91), MMP3 (0.96), MMP7 (0.93), MMP9 (0.91), TIMP3 (0.96), TIMP4 (0.91).